A KEGG organism pathway
Organism: Blautia wexlerae (Prokaryotes > Bacteria > Clostridia > Blautia)
Projected from a reference pathway through KEGG orthologs, so not all of it need apply to this organism.

Reaction sequence 1:
1) alpha-D-Galactose => alpha-D-Galactose 1-phosphate. ATP + alpha-D-Galactose <=> ADP + alpha-D-Galactose 1-phosphate (R01092, EC 2.7.1.6). Catalysed by galactokinase: NQ550_19115.
2) alpha-D-Galactose 1-phosphate <=> UDP-alpha-D-galactose. UDP-glucose + alpha-D-Galactose 1-phosphate <=> D-Glucose 1-phosphate + UDP-alpha-D-galactose (R00955, EC 2.7.7.12). Catalysed by UDPglucose--hexose-1-phosphate uridylyltransferase: galT (NQ550_01540), galT (NQ550_12020).

Reaction sequence 2:
1) UDP-glucose <=> UDP-alpha-D-galactose (R00291, EC 5.1.3.2). Catalysed by UDP-glucose 4-epimerase: galE (NQ550_03480).
2) UDP-alpha-D-galactose <=> UDP-alpha-D-galactofuranose (R00505, EC 5.4.99.9). Catalysed by UDP-galactopyranose mutase: glf (NQ550_06520), glf (NQ550_08320), glf (NQ550_17385).

Reaction sequence 3 (genes listed for only part of it):
1) D-Fructose 6-phosphate => D-Glucosamine 6-phosphate. L-Glutamine + D-Fructose 6-phosphate <=> L-Glutamate + D-Glucosamine 6-phosphate (R00768, EC 2.6.1.16). Catalysed by glutamine---fructose-6-phosphate transaminase (isomerizing): glmS (NQ550_09220).
2) D-Glucosamine 6-phosphate <=> alpha-D-Glucosamine 1-phosphate. alpha-D-Glucosamine 1-phosphate <=> D-Glucosamine 6-phosphate (R02060, EC 5.4.2.10). Catalysed by phosphoglucosamine mutase: glmM (NQ550_17235).
3) alpha-D-Glucosamine 1-phosphate => N-Acetyl-alpha-D-glucosamine 1-phosphate. Acetyl-CoA + alpha-D-Glucosamine 1-phosphate <=> CoA + N-Acetyl-alpha-D-glucosamine 1-phosphate (R05332, EC 2.3.1.157). Catalysed by glucosamine-1-phosphate N-acetyltransferase: NQ550_06705.
4) N-Acetyl-alpha-D-glucosamine 1-phosphate => UDP-N-acetyl-alpha-D-glucosamine. Reaction R00416. No gene is listed for this step.
5) UDP-N-acetyl-alpha-D-glucosamine => UDP-N-acetyl-3-(1-carboxyvinyl)-D-glucosamine. Phosphoenolpyruvate + UDP-N-acetyl-alpha-D-glucosamine <=> UDP-N-acetyl-3-(1-carboxyvinyl)-D-glucosamine + Orthophosphate (R00660, EC 2.5.1.7). Catalysed by UDP-N-acetylglucosamine 1-carboxyvinyltransferase: NQ550_00065, murA (NQ550_16940).
6) UDP-N-acetyl-3-(1-carboxyvinyl)-D-glucosamine => UDP-N-acetylmuramate. UDP-N-acetylmuramate + NAD+ <=> UDP-N-acetyl-3-(1-carboxyvinyl)-D-glucosamine + NADH + H+ (R03191, EC 1.3.1.98). Catalysed by UDP-N-acetylmuramate dehydrogenase: murB (NQ550_15320). Alternatively: UDP-N-acetylmuramate + NADP+ <=> UDP-N-acetyl-3-(1-carboxyvinyl)-D-glucosamine + NADPH + H+ (R03192, EC 1.3.1.98). Catalysed by UDP-N-acetylmuramate dehydrogenase: murB.

Reaction sequence 4 (genes listed for only part of it):
1) alpha-D-Glucose => alpha-D-Glucose 6-phosphate. ATP + alpha-D-Glucose <=> ADP + alpha-D-Glucose 6-phosphate (R01786, EC 2.7.1.2). Catalysed by glucokinase: NQ550_03525.
2) alpha-D-Glucose 6-phosphate <=> D-Glucose 1-phosphate. D-Glucose 1-phosphate <=> alpha-D-Glucose 6-phosphate (R00959, EC 5.4.2.2). Catalysed by phosphoglucomutase: NQ550_00500.
3) D-Glucose 1-phosphate <=> UDP-glucose. Reaction R00289. No gene is listed for this step.

Further reactions:
  D-Glucosamine 6-phosphate => D-Fructose 6-phosphate. D-Glucosamine 6-phosphate + H2O <=> D-Fructose 6-phosphate + Ammonia (R00765, EC 3.5.99.6). Catalysed by glucosamine-6-phosphate deaminase: nagB (NQ550_01065).
  N-Acetyl-D-mannosamine 6-phosphate <=> N-Acetyl-D-glucosamine 6-phosphate. N-Acetyl-D-glucosamine 6-phosphate <=> N-Acetyl-D-mannosamine 6-phosphate (R02087, EC 5.1.3.9). Catalysed by N-acylglucosamine-6-phosphate 2-epimerase: NQ550_01075.
  N-Acetyl-D-glucosamine 6-phosphate => D-Glucosamine 6-phosphate. N-Acetyl-D-glucosamine 6-phosphate + H2O <=> D-Glucosamine 6-phosphate + Acetate (R02059, EC 3.5.1.25). Catalysed by N-acetylglucosamine-6-phosphate deacetylase: nagA (NQ550_01070), nagA (NQ550_21395).
  Chitobiose => N-Acetyl-D-glucosamine + N-Acetyl-alpha-D-glucosamine 1-phosphate. Chitobiose + Orthophosphate <=> N-Acetyl-D-glucosamine + N-Acetyl-alpha-D-glucosamine 1-phosphate (R09942, EC 2.4.1.280). Catalysed by N,N'-diacetylchitobiose phosphorylase: NQ550_14030.
  alpha-D-Glucose 6-phosphate <=> beta-D-Fructose 6-phosphate (R02740, EC 5.3.1.9). Catalysed by glucose-6-phosphate isomerase: NQ550_19305.
  alpha-D-Glucose 6-phosphate <=> D-Fructose 6-phosphate (R13199, EC 5.3.1.9). Catalysed by glucose-6-phosphate isomerase: NQ550_19305.
  D-Glucose 1-phosphate <=> ADP-glucose. ATP + D-Glucose 1-phosphate <=> Diphosphate + ADP-glucose (R00948, EC 2.7.7.27). Catalysed by glucose-1-phosphate adenylyltransferase: NQ550_01585, glgD (NQ550_01590), NQ550_21160, glgD (NQ550_21165).
  D-Glucose 1-phosphate => dTDP-glucose. dTTP + D-Glucose 1-phosphate <=> Diphosphate + dTDP-glucose (R02328, EC 2.7.7.24). Catalysed by glucose-1-phosphate thymidylyltransferase: rfbA (NQ550_06605).
  1,4-beta-D-Xylan => D-Xylose. D-Xylose + 1,4-beta-D-Xylan <=> 1,4-beta-D-Xylan + H2O (R01433, EC 3.2.1.37). Catalysed by xylan 1,4-beta-xylosidase: NQ550_04600.
  UDP-L-arabinose <=> UDP-L-arabinofuranose (R09009, EC 5.4.99.9). Catalysed by UDP-galactopyranose mutase: glf.
  Arabinan => L-Arabinose. Arabinan + H2O <=> Arabinan + L-Arabinose (R01762, EC 3.2.1.55). Catalysed by alpha-L-arabinofuranosidase: NQ550_01000, NQ550_01005, NQ550_01055.
  D-Fructose => D-Fructose 6-phosphate. ATP + D-Fructose <=> ADP + D-Fructose 6-phosphate (R00760, EC 2.7.1.4). Catalysed by fructokinase: NQ550_11700.
  D-Glucose => alpha-D-Glucose 6-phosphate. Protein N(pi)-phospho-L-histidine + D-Glucose <=> Protein histidine + alpha-D-Glucose 6-phosphate (R02738, EC 2.7.1.199). Catalysed by glucose PTS system EIICBA or EIICB component: NQ550_11170.

This pathway is Amino sugar and nucleotide sugar metabolism - Blautia wexlerae.
KEGG pathway bwx00520
Class: Metabolism > Glycan biosynthesis and metabolism

Modules complete in this genome:
  UDP-Gal biosynthesis, Gal => UDP-Gal (M00554)
  UDP-Galf biosynthesis, UDP-Glc => UDP-Galf (M01004)
